Nucleotide metabolism > purines > catabolism > NSH1-NSH2 nucleoside hydrolase heterodimer
Olea europaea, MapMan bin assignment (PLAZA 5.0)

Identifier: 6.1.5.3
Parent bin: Nucleotide metabolism > purines > catabolism
Child terms with annotated genes: Nucleotide metabolism > purines > catabolism > NSH1-NSH2 nucleoside hydrolase heterodimer > component NSH1 (2); Nucleotide metabolism > purines > catabolism > NSH1-NSH2 nucleoside hydrolase heterodimer > component NSH2 (1)

Nucleotide metabolism > purines > catabolism > NSH1-NSH2 nucleoside hydrolase heterodimer > component NSH1 (2):
Oeu014906.1 Oeu047190.1

Nucleotide metabolism > purines > catabolism > NSH1-NSH2 nucleoside hydrolase heterodimer > component NSH2 (1):
Oeu022911.1
